MapMan bin: Photosynthesis > photophosphorylation > photosystem II > PS-II complex > component PsbTc
Species: Physcomitrium patens
Database: MapMan bin assignment (PLAZA 5.0)
Identifier: 1.1.1.2.9
Parent bin: Photosynthesis > photophosphorylation > photosystem II > PS-II complex

Genes assigned to this bin (1):
- psbH (photosystem II subunit H)
